Organism: Oryza alta
Source: MapMan bin assignment (PLAZA 5.0)

Genes assigned to this bin (2):
- GWHGAZTO045499
- GWHGAZTO092981

MapMan bin: DNA damage response > DNA repair polymerase activities > DNA polymerase zeta heterodimer > catalytic subunit REV3
Identifier: 14.2.6.1
Parent bin: DNA damage response > DNA repair polymerase activities > DNA polymerase zeta heterodimer
